Malonyl-CoA biosynthesis in Bhargavaea ginsengi

Class: Lipid metabolism. Proteins placed by automatic annotation (unreviewed entries).

Sub-pathway: malonyl-CoA from acetyl-CoA
Step 1 of 1: biotin carboxylase (EC 6.3.4.14). Genes: SAMN04488127_1237 (A0A1H6WSH1)
  N(6)-biotinyl-L-lysyl-[protein] + hydrogencarbonate + ATP = N(6)-carboxybiotinyl-L-lysyl-[protein] + ADP + phosphate + H(+) [RHEA:13501]
Step 1 of 1: acetyl-CoA carboxytransferase (EC 2.1.3.15). Genes: accD (SAMN04488127_1612, A0A1H6XWF8), accA (SAMN04488127_1611, A0A1H6Y552)
  N(6)-carboxybiotinyl-L-lysyl-[protein] + acetyl-CoA = N(6)-biotinyl-L-lysyl-[protein] + malonyl-CoA [RHEA:54728]
